# Clade-specific metabolism > Brassicaceae > glucosinolate biosynthesis > methylthioalkylmalate isomerase heterodimer

Organism: Chenopodium quinoa
Source: MapMan bin assignment (PLAZA 5.0)

Clade-specific metabolism > Brassicaceae > glucosinolate biosynthesis > methylthioalkylmalate isomerase heterodimer > large subunit (2):
LOC110694082, LOC110737871

Clade-specific metabolism > Brassicaceae > glucosinolate biosynthesis > methylthioalkylmalate isomerase heterodimer > small subunit (2):
- LOC110732357 (3-isopropylmalate dehydratase small subunit 3-like)
- LOC110722819 (3-isopropylmalate dehydratase small subunit 3-like)

Identifier: 30.1.1.3
Parent bin: Clade-specific metabolism > Brassicaceae > glucosinolate biosynthesis
Child terms with annotated genes: Clade-specific metabolism > Brassicaceae > glucosinolate biosynthesis > methylthioalkylmalate isomerase heterodimer > large subunit (2); Clade-specific metabolism > Brassicaceae > glucosinolate biosynthesis > methylthioalkylmalate isomerase heterodimer > small subunit (2)
